# Carbon fixation in photosynthetic organisms - Pantoea alfalfae
KEGG pathway palf00710
Organism: Pantoea alfalfae (Prokaryotes > Bacteria > Enterobacteria > Pantoea)
Projected from a reference pathway through KEGG orthologs, so not all of it need apply to this organism.
Class: Metabolism > Energy metabolism

CAM (Crassulacean acid metabolism), dark (module M00168, complete in this genome)
(1) Phosphoenolpyruvate + CO2 => Oxaloacetate. Orthophosphate + Oxaloacetate <=> H2O + Phosphoenolpyruvate + CO2 (R00345, EC 4.1.1.31). Catalysed by phosphoenolpyruvate carboxylase: ppc (K6R05_00880).
(2) Oxaloacetate => (S)-Malate. (S)-Malate + NAD+ <=> Oxaloacetate + NADH + H+ (R00342, EC 1.1.1.37). Catalysed by malate dehydrogenase: mdh (K6R05_02545).

Reductive pentose phosphate cycle (Calvin cycle) (module M00165, partly present)
(1) CO2 + D-Ribulose 1,5-bisphosphate => 3-Phospho-D-glycerate. Reaction R00024. No gene is listed for this step.
(2) 3-Phospho-D-glycerate => 3-Phospho-D-glyceroyl phosphate. ATP + 3-Phospho-D-glycerate <=> ADP + 3-Phospho-D-glyceroyl phosphate (R01512, EC 2.7.2.3). Catalysed by phosphoglycerate kinase: pgk (K6R05_03680).
(3) 3-Phospho-D-glyceroyl phosphate => D-Glyceraldehyde 3-phosphate. D-Glyceraldehyde 3-phosphate + Orthophosphate + NAD+ <=> 3-Phospho-D-glyceroyl phosphate + NADH + H+ (R01061, EC 1.2.1.12). Catalysed by glyceraldehyde 3-phosphate dehydrogenase (phosphorylating): gapA (K6R05_08555).
(4) D-Glyceraldehyde 3-phosphate <=> Glycerone phosphate (R01015, EC 5.3.1.1). Catalysed by triosephosphate isomerase (TIM): tpiA (K6R05_00770).
(5) D-Glyceraldehyde 3-phosphate + Glycerone phosphate => D-Fructose 1,6-bisphosphate. D-Fructose 1,6-bisphosphate <=> Glycerone phosphate + D-Glyceraldehyde 3-phosphate (R01068, EC 4.1.2.13). Catalysed by fructose-bisphosphate aldolase, class II: fbaA (K6R05_03685), K6R05_09845.
(6) D-Fructose 1,6-bisphosphate => D-Fructose 6-phosphate. D-Fructose 1,6-bisphosphate + H2O <=> D-Fructose 6-phosphate + Orthophosphate (R00762, EC 3.1.3.11). Catalysed by fructose-1,6-bisphosphatase II: glpX (K6R05_00795); fructose-1,6-bisphosphatase I: fbp (K6R05_02775).
(7) D-Fructose 6-phosphate + D-Glyceraldehyde 3-phosphate <=> D-Erythrose 4-phosphate + D-Xylulose 5-phosphate (R01067, EC 2.2.1.1). Catalysed by transketolase: tkt (K6R05_03670), tkt (K6R05_05430), K6R05_11260, K6R05_11265, K6R05_19025, K6R05_19030.
(8) D-Erythrose 4-phosphate + Glycerone phosphate => Sedoheptulose 1,7-bisphosphate. Sedoheptulose 1,7-bisphosphate <=> Glycerone phosphate + D-Erythrose 4-phosphate (R01829, EC 4.1.2.13). Catalysed by fructose-bisphosphate aldolase, class II: fbaA, K6R05_09845.
(9) From the product of step 7: D-Erythrose 4-phosphate + D-Fructose 6-phosphate => Sedoheptulose 7-phosphate + D-Glyceraldehyde 3-phosphate. Sedoheptulose 7-phosphate + D-Glyceraldehyde 3-phosphate <=> D-Erythrose 4-phosphate + D-Fructose 6-phosphate (R08575, EC 2.2.1.2). Catalysed by transaldolase: tal (K6R05_05435), tal (K6R05_15835).
(10) From the product of step 8: Sedoheptulose 1,7-bisphosphate => Sedoheptulose 7-phosphate. Reaction R01845. No gene is listed for this step.
(11) Sedoheptulose 7-phosphate + D-Glyceraldehyde 3-phosphate <=> D-Ribose 5-phosphate + D-Xylulose 5-phosphate (R01641, EC 2.2.1.1). Catalysed by transketolase: tkt, K6R05_11260, K6R05_11265, K6R05_19025, K6R05_19030.
(12) D-Ribose 5-phosphate <=> D-Ribulose 5-phosphate (R01056, EC 5.3.1.6). Catalysed by ribose 5-phosphate isomerase A: rpiA (K6R05_03710).
(13) From the product of step 11: D-Xylulose 5-phosphate => D-Ribulose 5-phosphate. D-Ribulose 5-phosphate <=> D-Xylulose 5-phosphate (R01529, EC 5.1.3.1). Catalysed by ribulose-phosphate 3-epimerase: rpe (K6R05_01920).
(14) D-Ribulose 5-phosphate => D-Ribulose 1,5-bisphosphate. ATP + D-Ribulose 5-phosphate <=> ADP + D-Ribulose 1,5-bisphosphate (R01523, EC 2.7.1.19). Catalysed by phosphoribulokinase: K6R05_02000.

Further reactions
  Oxaloacetate => Phosphoenolpyruvate. ATP + Oxaloacetate <=> ADP + Phosphoenolpyruvate + CO2 (R00341, EC 4.1.1.49). Catalysed by phosphoenolpyruvate carboxykinase (ATP): pckA (K6R05_01820).

Modules complete in this genome
  CAM (Crassulacean acid metabolism), dark (M00168)
